Regulon: Aco009685 targets
Species: Ananas comosus
Database: PlantRegMap
Method: promoter scan with the factor's binding motif, no further support

Genes with the motif in their promoter (671):
Aco000011, Aco000046, Aco000147, Aco000165, Aco000183, Aco000198, Aco000202, Aco000203, Aco000295, Aco000311, Aco000443, Aco000450, Aco000477, Aco000505, Aco000508, Aco000509, Aco000525, Aco000563, Aco000577, Aco000606, Aco000607, Aco000616, Aco000651, Aco000816, Aco000823,
Aco000828, Aco000901, Aco000981, Aco001002, Aco001042, Aco001107, Aco001128, Aco001138, Aco001153, Aco001166, Aco001184, Aco001236, Aco001297, Aco001378, Aco001424, Aco001459, Aco001469, Aco001518, Aco001524, Aco001526, Aco001571, Aco001576, Aco001600, Aco001625, Aco001654,
Aco001719, Aco001744, Aco001745, Aco001832, Aco001868, Aco002070, Aco002164, Aco002247, Aco002263, Aco002295, Aco002296, Aco002297, Aco002353, Aco002410, Aco002423, Aco002446, Aco002482, Aco002494, Aco002502, Aco002503, Aco002550, Aco002582, Aco002605, Aco002614, Aco002645,
Aco002733, Aco002740, Aco002884, Aco002895, Aco002944, Aco002946, Aco002972, Aco002985, Aco003029, Aco003073, Aco003091, Aco003117, Aco003125, Aco003127, Aco003144, Aco003149, Aco003182, Aco003223, Aco003370, Aco003401, Aco003480, Aco003509, Aco003532, Aco003602, Aco003620,
Aco003648, Aco003725, Aco003726, Aco003810, Aco003866, Aco003930, Aco004123, Aco004231, Aco004265, Aco004310, Aco004355, Aco004381, Aco004430, Aco004470, Aco004503, Aco004517, Aco004524, Aco004553, Aco004695, Aco004814, Aco004868, Aco004933, Aco004947, Aco005084, Aco005087,
Aco005099, Aco005100, Aco005130, Aco005140, Aco005144, Aco005215, Aco005218, Aco005351, Aco005461, Aco005575, Aco005592, Aco005608, Aco005660, Aco005710, Aco005718, Aco005737, Aco005746, Aco005832, Aco005940, Aco005967, Aco005998, Aco005999, Aco006047, Aco006055, Aco006060,
Aco006074, Aco006121, Aco006131, Aco006149, Aco006161, Aco006232, Aco006272, Aco006291, Aco006321, Aco006330, Aco006335, Aco006351, Aco006366, Aco006431, Aco006458, Aco006494, Aco006548, Aco006671, Aco006672, Aco006722, Aco006769, Aco006779, Aco006825, Aco006854, Aco006954,
Aco007027, Aco007028, Aco007073, Aco007191, Aco007213, Aco007216, Aco007224, Aco007245, Aco007454, Aco007465, Aco007502, Aco007528, Aco007632, Aco007643, Aco007648, Aco007695, Aco007716, Aco007725, Aco007734, Aco007775, Aco007821, Aco007920, Aco007925, Aco007927, Aco007960,
Aco008005, Aco008007, Aco008009, Aco008018, Aco008124, Aco008421, Aco008423, Aco008435, Aco008456, Aco008476, Aco008485, Aco008507, Aco008522, Aco008534, Aco008535, Aco008538, Aco008548, Aco008602, Aco008739, Aco008774, Aco008783, Aco008796, Aco008817, Aco008819, Aco008821,
Aco008833, Aco008836, Aco008848, Aco008910, Aco008915, Aco008917, Aco008972, Aco009034, Aco009108, Aco009184, Aco009193, Aco009238, Aco009286, Aco009290, Aco009316, Aco009347, Aco009352, Aco009370, Aco009494, Aco009500, Aco009501, Aco009527, Aco009579, Aco009590, Aco009611,
Aco009613, Aco009631, Aco009663, Aco009685, Aco009772, Aco009797, Aco009822, Aco009861, Aco009889, Aco009912, Aco009989, Aco010111, Aco010116, Aco010165, Aco010181, Aco010327, Aco010341, Aco010342, Aco010367, Aco010408, Aco010414, Aco010439, Aco010580, Aco010602, Aco010646,
Aco010647, Aco010739, Aco010816, Aco010830, Aco010840, Aco010895, Aco010984, Aco011004, Aco011076, Aco011083, Aco011122, Aco011173, Aco011235, Aco011248, Aco011313, Aco011401, Aco011523, Aco011567, Aco011634, Aco011637, Aco011664, Aco011674, Aco011684, Aco011758, Aco011800,
Aco011842, Aco011843, Aco011882, Aco011903, Aco011948, Aco011973, Aco011987, Aco012154, Aco012161, Aco012167, Aco012178, Aco012200, Aco012230, Aco012231, Aco012271, Aco012348, Aco012385, Aco012462, Aco012490, Aco012501, Aco012517, Aco012620, Aco012664, Aco012677, Aco012678,
Aco012717, Aco012725, Aco012761, Aco012762, Aco012763, Aco012805, Aco012949, Aco012984, Aco013013, Aco013024, Aco013128, Aco013247, Aco013362, Aco013400, Aco013422, Aco013511, Aco013525, Aco013624, Aco013652, Aco013690, Aco013870, Aco013909, Aco013936, Aco013965, Aco013995,
Aco014001, Aco014102, Aco014160, Aco014245, Aco014259, Aco014322, Aco014340, Aco014341, Aco014379, Aco014393, Aco014398, Aco014408, Aco014417, Aco014439, Aco014576, Aco014627, Aco014651, Aco014728, Aco014749, Aco014755, Aco014769, Aco014843, Aco014967, Aco015002, Aco015030,
Aco015187, Aco015210, Aco015256, Aco015311, Aco015328, Aco015358, Aco015397, Aco015407, Aco015411, Aco015425, Aco015462, Aco015466, Aco015547, Aco015607, Aco015677, Aco015720, Aco015756, Aco015799, Aco015819, Aco015894, Aco015991, Aco016007, Aco016020, Aco016045, Aco016083,
Aco016122, Aco016124, Aco016127, Aco016160, Aco016161, Aco016164, Aco016189, Aco016196, Aco016203, Aco016239, Aco016253, Aco016272, Aco016280, Aco016284, Aco016332, Aco016359, Aco016450, Aco016469, Aco016515, Aco016644, Aco016688, Aco016773, Aco016815, Aco016853, Aco016858,
Aco016863, Aco016866, Aco016926, Aco016931, Aco016973, Aco017080, Aco017097, Aco017201, Aco017247, Aco017275, Aco017291, Aco017358, Aco017377, Aco017518, Aco017521, Aco017539, Aco017597, Aco017634, Aco017642, Aco017683, Aco017688, Aco017783, Aco017866, Aco017885, Aco017938,
Aco018065, Aco018077, Aco018114, Aco018127, Aco018162, Aco018204, Aco018219, Aco018250, Aco018262, Aco018360, Aco018378, Aco018396, Aco018400, Aco018410, Aco018517, Aco018565, Aco018616, Aco018645, Aco018721, Aco019071, Aco019125, Aco019155, Aco019156, Aco019179, Aco019327,
Aco019379, Aco019435, Aco019621, Aco019649, Aco019651, Aco019678, Aco019691, Aco019728, Aco019739, Aco019816, Aco019825, Aco019948, Aco020001, Aco020056, Aco020125, Aco020148, Aco020268, Aco020366, Aco020435, Aco020484, Aco020493, Aco020508, Aco020513, Aco020629, Aco020653,
Aco020732, Aco020847, Aco020922, Aco021200, Aco021234, Aco021430, Aco021445, Aco021475, Aco021531, Aco021536, Aco021543, Aco021547, Aco021696, Aco021730, Aco021827, Aco021828, Aco021986, Aco021996, Aco022104, Aco022202, Aco022391, Aco022491, Aco022496, Aco022525, Aco022536,
Aco022660, Aco022663, Aco022725, Aco022784, Aco022785, Aco022852, Aco023037, Aco023043, Aco023073, Aco023223, Aco023248, Aco023305, Aco023447, Aco023508, Aco023565, Aco023619, Aco023814, Aco023823, Aco023873, Aco023951, Aco024038, Aco024081, Aco024165, Aco024195, Aco024248,
Aco024479, Aco024530, Aco024551, Aco024581, Aco024627, Aco024641, Aco024737, Aco024753, Aco024884, Aco025056, Aco025095, Aco025193, Aco025206, Aco025323, Aco025370, Aco025418, Aco025523, Aco025531, Aco025725, Aco025780, Aco025849, Aco026018, Aco026062, Aco026127, Aco026151,
Aco026337, Aco026356, Aco026370, Aco026535, Aco026582, Aco026584, Aco026602, Aco026674, Aco026687, Aco026867, Aco026868, Aco026890, Aco026911, Aco026946, Aco026956, Aco027038, Aco027184, Aco027186, Aco027453, Aco027478, Aco027485, Aco027549, Aco027629, Aco027644, Aco027657,
Aco027680, Aco027706, Aco027814, Aco027850, Aco027942, Aco028092, Aco028109, Aco028117, Aco028133, Aco028272, Aco028340, Aco028341, Aco028578, Aco028598, Aco028631, Aco028663, Aco028683, Aco028728, Aco028869, Aco029027, Aco029096, Aco029202, Aco029260, Aco029318, Aco029388,
Aco029409, Aco029437, Aco029545, Aco029659, Aco029660, Aco029674, Aco029747, Aco029772, Aco029836, Aco029859, Aco029956, Aco030005, Aco030012, Aco030048, Aco030074, Aco030133, Aco030193, Aco030312, Aco030357, Aco030510, Aco030626, Aco030698, Aco030724, Aco030781, Aco030797,
Aco030962, Aco030974, Aco030975, Aco030980, Aco030995, Aco030996, Aco031113, Aco031141, Aco031201, Aco031289, Aco031326, Aco031377, Aco031466, Aco031536, Aco031550, Aco031554, Aco031700, Aco031701, Aco031725, Aco031732, Aco031840
